A KEGG organism pathway
Organism: Anopheles darlingi (American malaria mosquito) (Eukaryotes > Animals > Insects > Diptera)
Derived from the reference map by orthology, which does not show that the pathway is active here.
Only part of this genome's gene assignments is listed here.

Interactions and regulation (reference wiring, genes placed by orthology):
  125949271 [GSK3B] phosphorylates tim.
  tim activates the complex of tim + 125949838 [CSNK1E].
  The complex of tim + 125949838 [CSNK1E] changes state to the complex of 125949838 [CSNK1E] + tim.
  The complex of 125949838 [CSNK1E] + tim changes state to 125949838 [CSNK1E].
  125949838 [CSNK1E] inhibits 125954422 [ARNTL].
  125954422 [ARNTL] induces expression of cwo, 125951806 [VRI] and tim.
  125951806 [VRI] represses expression of 125954422 [ARNTL].

Genes:
  125954422: aryl hydrocarbon receptor nuclear translocator-like protein 1 [K02296]
  125949271: glycogen synthase kinase 3 beta [K03083; EC 2.7.11.26]
  125949838: casein kinase I-like [K08960; EC 2.7.11.1]
  tim (125948249): timeless [K12074]
  125951806: vrille [K12114]
  125950387: ataxin-2 [K23625]
  Lsm12a (125948212): protein LSM12 [K23643]
  125951266: twenty-four [K23644]
  cwo (125952601): transcription factor CWO [K27237]
  Bdbt (125951581): bride of doubletime [K27238]

This pathway is Circadian rhythm - fly - Anopheles darlingi (American malaria mosquito).
KEGG pathway adar04711
Class: Organismal Systems > Environmental adaptation
